Tetrahydrofolate interconversion in Todus mexicanus

Class: One-carbon metabolism. Proteins placed by automatic annotation (unreviewed entries).

Member: glycine hydroxymethyltransferase (EC 2.1.2.1). Genes: Shmt1 (TODMEX_R03259, A0A851D2E1)
  (6R)-5,10-methylene-5,6,7,8-tetrahydrofolate + glycine + H2O = (6S)-5,6,7,8-tetrahydrofolate + L-serine [RHEA:15481]
Member: methylenetetrahydrofolate reductase (NADPH) (EC 1.5.1.53); methylenetetrahydrofolate reductase [NAD(P)H] (EC 1.5.1.20). Genes: Mthfr (TODMEX_R07381, A0A851D9W3)
  (6S)-5-methyl-5,6,7,8-tetrahydrofolate + NADP(+) = (6R)-5,10-methylene-5,6,7,8-tetrahydrofolate + NADPH + H(+) [RHEA:19817]
Other members. Genes: Shmt2 (TODMEX_R02998, A0A851D1W3)
